Fatty Acid Oxidation (Decanoate) (SMP0497023, PW522003)

Organism: Acetomicrobium hydrogeniformans
Category: Metabolite Pathway / Metabolic
Propagated by homology from SMP0001034

Summary
Fatty acid oxidation is also known as beta-oxidation. Fatty acids are an important energy source because they are anhydrous and can be reduced. Fatty acids are good sources of energy as they yield more energy than carbohydrates. The fatty acid oxidation pathway degrades fatty acids into acetyl-CoA under anaerobic and aerobic conditions. Enzymes of this pathway can process short and long chain fatty acids. The first step in the pathway is the conversion of acyl-CoA to enoyl-CoA. The pathway continues in a cycle, each turn removing two carbon atoms from the input acyl-CoA to produce acetyl-CoA. Each turn also produces NADH.

Reactions among these elements
1. Decanoyl-CoA + Hydrogen Ion + an oxidized electron-transfer flavoprotein  => Reduced electron-transfer flavoprotein + (2E)-Decenoyl-CoA

Proteins
1-phosphofructokinase

Genes in the diagram
larB, GX397_02830, HMPREF1705_03625, pfkB, GX397_01580

Compounds and other labels in the diagram
(2E)-Decenoyl-CoA; 3-Hydroxydecanoyl-CoA; 3-Oxodecanoyl-CoA; Acetyl-CoA; Adenosine monophosphate; Adenosine triphosphate; an oxidized electron-transfer flavoprotein ; Capric acid; Coenzyme A; Decanoyl-CoA; Fatty acid; Hydrogen Ion; NAD; NADH; Nickel; Octanoyl-CoA; Protein; Reduced electron-transfer flavoprotein; Water